Ubiquinone biosynthesis in Arsenicitalea aurantiaca

Class: Cofactor biosynthesis. Proteins placed by automatic annotation (unreviewed entries).

Member: 4-hydroxybenzoate polyprenyltransferase (EC 2.5.1.39). Genes: ubiA (EMQ25_09960, A0A433XAQ6)
  all-trans-octaprenyl diphosphate + 4-hydroxybenzoate = 4-hydroxy-3-(all-trans-octaprenyl)benzoate + diphosphate [RHEA:27782]
Member: 2-methoxy-6-polyprenyl-1,4-benzoquinol methylase (EC 2.1.1.201); demethylmenaquinone methyltransferase (EC 2.1.1.163). Genes: ubiE (EMQ25_13115, A0A433X861)
  a 2-methoxy-6-(all-trans-polyprenyl)benzene-1,4-diol + S-adenosyl-L-methionine = a 5-methoxy-2-methyl-3-(all-trans-polyprenyl)benzene-1,4-diol + S-adenosyl-L-homocysteine + H(+) [RHEA:28286]
  a 2-demethylmenaquinol + S-adenosyl-L-methionine = a menaquinol + S-adenosyl-L-homocysteine + H(+) [RHEA:42640]
Member: 3-demethylubiquinol 3-O-methyltransferase (EC 2.1.1.64); 2-polyprenyl-6-hydroxyphenol methylase (EC 2.1.1.222). Genes: ubiG (EMQ25_15265, A0A433X5Z1)
  a 3-demethylubiquinol + S-adenosyl-L-methionine = a ubiquinol + S-adenosyl-L-homocysteine + H(+) [RHEA:44380]
  a 3-(all-trans-polyprenyl)benzene-1,2-diol + S-adenosyl-L-methionine = a 2-methoxy-6-(all-trans-polyprenyl)phenol + S-adenosyl-L-homocysteine + H(+) [RHEA:31411]
Other members. Genes: EMQ25_12455 (A0A433X7V9), ubiB (EMQ25_13110, A0A433X876), EMQ25_06890 (A0A433XFG7)
